L-isoleucine biosynthesis in Helianthus annuus

Class: Amino-acid biosynthesis. Proteins placed by automatic annotation (unreviewed entries).

Sub-pathway: 2-oxobutanoate from L-threonine
Step 1 of 1: threonine ammonia-lyase (EC 4.3.1.19). Genes: ILVA (HannXRQ_Chr13g0400241, A0A251SR03), THD1 (HannXRQ_Chr11g0350771, A0A251TDM7), HannXRQ_Chr02g0052141 (A0A251VHG4), HannXRQ_Chr01g0028181 (A0A251VT71)
  L-threonine = 2-oxobutanoate + NH4(+) [RHEA:22108]

Sub-pathway: L-isoleucine from 2-oxobutanoate
Step 1 of 4: acetolactate synthase (EC 2.2.1.6). Genes: ILVB2 (HannXRQ_Chr02g0034691, Q5VB42), AHAS2 (Q5VB43), AHAS1 (Q5VB45), HannXRQ_Chr09g0269591 (A0A251TZP2), ILVB1 (HannXRQ_Chr09g0273191, A0A251TZP6)
  2 pyruvate + H(+) = (2S)-2-acetolactate + CO2 [RHEA:25249]
Step 2 of 4: ketol-acid reductoisomerase (NADP(+)) (EC 1.1.1.86); ketol-acid reductoisomerase [NAD(P)(+)] (EC 1.1.1.383). Genes: HannXRQ_Chr17g0541211 (A0A251RMQ6), ILV5 (HannXRQ_Chr16g0526211, A0A251S2A1), HannXRQ_Chr06g0171391 (A0A251UHT4)
  (2R)-2,3-dihydroxy-3-methylbutanoate + NADP(+) = (2S)-2-acetolactate + NADPH + H(+) [RHEA:22068]
  (2R,3R)-2,3-dihydroxy-3-methylpentanoate + NADP(+) = (S)-2-ethyl-2-hydroxy-3-oxobutanoate + NADPH + H(+) [RHEA:13493]
Step 3 of 4: dihydroxy-acid dehydratase (EC 4.2.1.9). Genes: ILVD (HannXRQ_Chr02g0059571, A0A251VJT4)
  (2R)-2,3-dihydroxy-3-methylbutanoate = 3-methyl-2-oxobutanoate + H2O [RHEA:24809]
  (2R,3R)-2,3-dihydroxy-3-methylpentanoate = (S)-3-methyl-2-oxopentanoate + H2O [RHEA:27694]
Step 3 of 4: dihydroxy-acid dehydratase (EC 4.2.1.9). Genes: HannXRQ_Chr14g0435331 (A0A251SF80)
  (2R,3R)-2,3-dihydroxy-3-methylpentanoate = (S)-3-methyl-2-oxopentanoate + H2O [RHEA:27694]
  (2R)-2,3-dihydroxy-3-methylbutanoate = 3-methyl-2-oxobutanoate + H2O [RHEA:24809]

Not placed at a step:
Other members. Genes: HannXRQ_Chr08g0217971 (A0A251U3M7), HannXRQ_Chr08g0218111 (A0A251U4J1), VAT1 (HannXRQ_Chr07g0194661, A0A251UBX0)
